1,4-dihydroxy-2-naphthoate biosynthesis in Desulforamulus aeronauticus DSM 10349

Class: Quinol/quinone metabolism. Proteins placed by automatic annotation (unreviewed entries).

Sub-pathway: 1,4-dihydroxy-2-naphthoate from chorismate
Step 4 of 7: o-succinylbenzoate synthase (EC 4.2.1.113). Genes: menC (SAMN02745123_03652, A0A1M6WJ43)
  (1R,6R)-6-hydroxy-2-succinyl-cyclohexa-2,4-diene-1-carboxylate = 2-succinylbenzoate + H2O [RHEA:10196]
